Organism: Peribacillus loiseleuriae. Proteins placed by automatic annotation (unreviewed entries).

Sub-pathway: acetyl-CoA from acetate
Step 1 of 2: acetate kinase (EC 2.7.2.1). Genes: ackA (AC625_18290, A0A0K9GYC2)
  acetate + ATP = acetyl phosphate + ADP [RHEA:11352]

Pathway: acetyl-CoA biosynthesis (metabolic intermediate biosynthesis) in Peribacillus loiseleuriae.
